Pathway: Benzoate degradation - Dolichospermum compactum
KEGG pathway dcm00362
Organism: Dolichospermum compactum (Prokaryotes > Bacteria > Cyanobacteriota > Dolichospermum)
Projected from a reference pathway through KEGG orthologs, so not all of it need apply to this organism.
Only part of this genome's gene assignments is listed here.
Class: Metabolism > Xenobiotics biodegradation and metabolism

Reactions
  4-Hydroxy-2-oxopentanoate => Acetaldehyde + Pyruvate. Acetaldehyde + Pyruvate <=> 4-Hydroxy-2-oxopentanoate (R00750, EC 4.1.3.39). Catalysed by 4-hydroxy 2-oxovalerate aldolase: NIES806_41060.
  2-Hydroxymuconate <=> gamma-Oxalocrotonate (R03966, EC 5.3.2.6). Catalysed by 4-oxalocrotonate tautomerase: NIES806_12010.
